Glutamine biosynthesis I

Organism: Cucumis sativus
Source: Plant Reactome R-CSA-1119293; GO: L-glutamine biosynthetic process (GO:1901704)

Inferred computationally, by protein orthology, from the curated rice pathway; names of forms and residue numbers follow that pathway's proteins.

Parent pathway: Amino acid biosynthesis

Steps (the source gives no order):

Step 1. Formation of L-Gln from L-Glu in cytosol
Reaction: NH3 + ATP + L-Glu -> ADP + L-Gln + Pi
Takes place in: cytosol
Enzyme or catalyst: glutamate-ammonia ligase, glutamine synthetase activity (EC 6.3.1.2)
Where:
  L-Glu = L-glutamate(1-)
  L-Gln = L-glutamine zwitterion
  glutamate-ammonia ligase = any of Homologues of glutamate-ammonia ligase, LOC101213413
  Homologues of glutamate-ammonia ligase = any of LOC101215515, GS1
Leads on, in another pathway, to: L-glutamine+2-oxaloglutarate+ 2 reduced ferredoxins->2 L-glutamate+2 oxidized ferredoxins (in Glutamate biosynthesis V); glutamate synthesis (NADH dependent) plastidic (in Glutamate biosynthesis IV)

Step 2. Formation of L-Gln from L-Glu in plastid
Reaction: ATP + L-Glu + NH3 -> ADP + L-Gln + Pi
Takes place in: plastid stroma
Enzyme or catalyst: LOC101212441, glutamine synthetase activity (EC 6.3.1.2)
Leads on, in another pathway, to: Conversion of L-Gln to L-Glu catalyzed by NADH-GOGAT (in Ammonia assimilation cycle); Conversion of L-Gln to L-Glu catalyzed by Fd-GOGAT (in Ammonia assimilation cycle)

Participating genes (4): GS1, LOC101212441, LOC101213413, LOC101215515